Pseudomonas syringae CC1429

Carbohydrate-active enzymes of this genome, by CAZy family (locus or protein name [GenBank protein]).
Taxonomy ID: 317
Lineage: cellular organisms; Bacteria; Pseudomonadati; Pseudomonadota; Gammaproteobacteria; Pseudomonadales; Pseudomonadaceae; Pseudomonas; group; Pseudomonas syringae group genomosp. 1; Pseudomonas syringae
Glycoside Hydrolases (GH) in 40 proteins; GlycosylTransferases (GT) in 47 proteins; Polysaccharide Lyases (PL) in 6 proteins; Carbohydrate Esterases (CE) in 2 proteins; Auxiliary Activitys (AA) in 1 proteins; Carbohydrate-Binding Modules (CBM) in 8 proteins

GH3
  ACTACL_26295 [XYT56306.1]
  ACTACL_01675 [XYT58813.1]
  ACTACL_16430 (BglX) [XYT54477.1]
  ACTACL_25645 [XYT56184.1]
  ACTACL_00635 (NagZ) [XYT56433.1]
GH5
  ACTACL_08015 [XYT57776.1]
GH8
  ACTACL_05840 (BcsZ) [XYT57393.1]
GH13
  ACTACL_23455 (TreS) [XYT55790.1]
  ACTACL_24500 (TreS) [XYT55979.1]
  ACTACL_23450 [XYT55789.1]
  ACTACL_25445 [XYT56148.1]
GH15
  ACTACL_25400 [XYT56139.1]
  ACTACL_22125 [XYT55537.1]
GH17+GT2
  ACTACL_03465 [XYT56954.1]
GH18+CBM12
  ACTACL_08910 [XYT57935.1]
GH19
  ACTACL_07925 [XYT57758.1]
GH23
  ACTACL_20915 [XYT55315.1]
  ACTACL_04195 [XYT57090.1]
  ACTACL_03795 (MltF) [XYT57014.1]
  ACTACL_23040 [XYT58998.1]
  ACTACL_00700 [XYT56446.1]
GH23+CBM50+CBM50+CBM50
  ACTACL_01775 [XYT56642.1]
GH28
  ACTACL_03015 [XYT56874.1]
GH32
  ACTACL_06550 [XYT57515.1]
GH33
  ACTACL_19175 [XYT54986.1]
GH39
  ACTACL_10870 [XYT58291.1]
  ACTACL_00760 [XYT56457.1]
GH68
  ACTACL_21130 [XYT55355.1]
GH73
  ACTACL_19420 (FlgJ) [XYT55031.1]
GH77
  ACTACL_25440 (MalQ) [XYT56147.1]
GH102
  ACTACL_05860 (MltA) [XYT58853.1]
GH103
  ACTACL_14525 (MltB) [XYT54125.1]
  ACTACL_14560 [XYT54132.1]
GH128
  ACTACL_25630 [XYT59025.1]
GH186
  ACTACL_10880 [XYT58293.1]
  ACTACL_12880 [XYT58651.1]
GHnc
  ACTACL_00160 [XYT53920.1]
GT2
  ACTACL_12885 (MdoH) [XYT58652.1]
  ACTACL_05655 [XYT58849.1]
  ACTACL_05850 (BcsA) [XYT57395.1]
  ACTACL_05600 [XYT57353.1]
  ACTACL_21305 [XYT55390.1]
  ACTACL_00360 [XYT56378.1]
  ACTACL_19440 [XYT55035.1]
  ACTACL_13200 [XYT58713.1]
  ACTACL_04445 [XYT58835.1]
  ACTACL_04920 (Alg8) [XYT57223.1]
  ACTACL_05635 [XYT57360.1]
  ACTACL_24180 (ArnC) [XYT55920.1]
  ACTACL_00340 [XYT56374.1]
GT2+GT2
  ACTACL_05650 [XYT57363.1]
  ACTACL_19305 [XYT55009.1]
  ACTACL_19435 [XYT55034.1]
  ACTACL_05620 [XYT57357.1]
GT4
  ACTACL_00770 [XYT56459.1]
  ACTACL_05220 [XYT57280.1]
  ACTACL_00370 [XYT56380.1]
  ACTACL_00365 [XYT56379.1]
  ACTACL_13625 [XYT58794.1]
  ACTACL_00755 [XYT56456.1]
  ACTACL_13660 [XYT58801.1]
  ACTACL_00375 [XYT56381.1]
  ACTACL_00765 [XYT56458.1]
GT5
  ACTACL_25430 (GlgA) [XYT56145.1]
GT9
  ACTACL_13615 (WaaF) [XYT58792.1]
  ACTACL_13620 (WaaC) [XYT58793.1]
GT19
  ACTACL_03345 (LpxB) [XYT56932.1]
GT28
  ACTACL_15860 (MurG) [XYT54369.1]
GT30
  ACTACL_13725 (WaaA) [XYT53981.1]
GT35
  ACTACL_12865 [XYT58648.1]
GT51
  ACTACL_06095 (MrcB) [XYT57429.1]
  ACTACL_08725 (MtgA) [XYT57902.1]
  ACTACL_14410 (PbpC) [XYT54105.1]
  ACTACL_13030 [XYT58919.1]
GT73
  ACTACL_23485 [XYT55796.1]
GT83
  ACTACL_24195 (ArnT) [XYT55923.1]
GT104
  ACTACL_18450 (EarP) [XYT54855.1]
GT119
  ACTACL_14520 (RodA) [XYT58934.1]
  ACTACL_15855 (FtsW) [XYT54368.1]
GTnc
  ACTACL_25475 [XYT56154.1]
  ACTACL_23205 [XYT55740.1]
  ACTACL_05115 [XYT57260.1]
  ACTACL_13675 [XYT53971.1]
PL1
  ACTACL_16470 [XYT54484.1]
  ACTACL_17255 [XYT54632.1]
PL3
  ACTACL_04220 [XYT57095.1]
PL5
  ACTACL_04950 [XYT57229.1]
PL7
  ACTACL_13555 [XYT58780.1]
  ACTACL_01190 [XYT56536.1]
CE4
  ACTACL_01510 (PuuE) [XYT56596.1]
CE11
  ACTACL_15890 (LpxC) [XYT54375.1]
AA10
  ACTACL_24625 [XYT56000.1]
CBM48+GH13
  ACTACL_25455 (GlgX) [XYT56150.1]
  ACTACL_23460 (GlgB) [XYT55791.1]
  ACTACL_25435 (TreZ) [XYT56146.1]
CBM50
  ACTACL_10510 [XYT58227.1]
  ACTACL_13880 [XYT54009.1]
  ACTACL_03260 [XYT56916.1]